AMP biosynthesis via de novo pathway in Anaerocolumna jejuensis DSM 15929

Class: Purine metabolism. Proteins placed by automatic annotation (unreviewed entries).

Sub-pathway: AMP from IMP
Step 1 of 2: adenylosuccinate synthase (EC 6.3.4.4). Genes: purA (SAMN02745136_04158, A0A1M6Y5J2)
  IMP + L-aspartate + GTP = N(6)-(1,2-dicarboxyethyl)-AMP + GDP + phosphate + 2 H(+) [RHEA:15753]
Step 2 of 2: adenylosuccinate lyase (EC 4.3.2.2). Genes: SAMN02745136_04151 (A0A1M6Y4Z0)
  (2S)-2-[5-amino-1-(5-phospho-beta-D-ribosyl)imidazole-4-carboxamido]succinate = 5-amino-1-(5-phospho-beta-D-ribosyl)imidazole-4-carboxamide + fumarate [RHEA:23920]
  N(6)-(1,2-dicarboxyethyl)-AMP = fumarate + AMP [RHEA:16853]
